AMP biosynthesis via de novo pathway in Nocardiopsis sinuspersici

Class: Purine metabolism. Proteins placed by automatic annotation (unreviewed entries).

Sub-pathway: AMP from IMP
Step 1 of 2: adenylosuccinate synthase (EC 6.3.4.4). Genes: purA (NOSIN_22895, A0A1V3C749)
  IMP + L-aspartate + GTP = N(6)-(1,2-dicarboxyethyl)-AMP + GDP + phosphate + 2 H(+) [RHEA:15753]
Step 2 of 2: adenylosuccinate lyase (EC 4.3.2.2). Genes: NOSIN_09900 (A0A1V3C148)
  N(6)-(1,2-dicarboxyethyl)-AMP = fumarate + AMP [RHEA:16853]
  (2S)-2-[5-amino-1-(5-phospho-beta-D-ribosyl)imidazole-4-carboxamido]succinate = 5-amino-1-(5-phospho-beta-D-ribosyl)imidazole-4-carboxamide + fumarate [RHEA:23920]
